Pyridoxal 5'-phosphate salvage in Neolewinella xylanilytica

Class: Cofactor metabolism. Proteins placed by automatic annotation (unreviewed entries).

Sub-pathway: pyridoxal 5'-phosphate from pyridoxine 5'-phosphate
Step 1 of 1: pyridoxal 5'-phosphate synthase (EC 1.4.3.5). Genes: pdxH (CLV84_0361, A0A2S6I7D5)
  pyridoxine 5'-phosphate + O2 = pyridoxal 5'-phosphate + H2O2 [RHEA:15149]
  pyridoxamine 5'-phosphate + O2 + H2O = pyridoxal 5'-phosphate + H2O2 + NH4(+) [RHEA:15817]
